Organism: Mus musculus
Source: Rat Genome Database disease ontology annotations
Evidence codes: ISO sequence orthology

Genes annotated directly (1):
- Plcb4 (phospholipase C, beta 4): ISO from OMIM; ISO from ClinVar PMID:22560091

Disease: Auriculocondylar Syndrome 2
Identifier: DOID:9006036
Synonyms: ARCND2; PLCB4-RELATED CONDITION
Parent terms: is a Auriculocondylar Syndrome
